Organism: Lachancea fermentati. Proteins placed by automatic annotation (unreviewed entries).

Sub-pathway: thiamine diphosphate from thiamine
Step 1 of 1: thiamine diphosphokinase (EC 2.7.6.2). Genes: LAFE_0F16116G (A0A1G4MGI9)
  thiamine + ATP = thiamine diphosphate + AMP + H(+) [RHEA:11576]

Sub-pathway: thiamine phosphate from 4-amino-2-methyl-5-diphosphomethylpyrimidine and 4-methyl-5-(2-phosphoethyl)-thiazole
Step 1 of 1: thiamine phosphate synthase (EC 2.5.1.3); hydroxyethylthiazole kinase (EC 2.7.1.50). Genes: LAFE_0C04214G (A0A1G4M988)
  4-methyl-5-(2-phosphooxyethyl)-thiazole + 4-amino-2-methyl-5-(diphosphooxymethyl)pyrimidine + H(+) = thiamine phosphate + diphosphate [RHEA:22328]
  2-(2-carboxy-4-methylthiazol-5-yl)ethyl phosphate + 4-amino-2-methyl-5-(diphosphooxymethyl)pyrimidine + 2 H(+) = thiamine phosphate + CO2 + diphosphate [RHEA:47848]
  2-[(2R,5Z)-2-carboxy-4-methylthiazol-5(2H)-ylidene]ethyl phosphate + 4-amino-2-methyl-5-(diphosphooxymethyl)pyrimidine + 2 H(+) = thiamine phosphate + CO2 + diphosphate [RHEA:47844]
  5-(2-hydroxyethyl)-4-methylthiazole + ATP = 4-methyl-5-(2-phosphooxyethyl)-thiazole + ADP + H(+) [RHEA:24212]

Not placed at a step:
Member. Genes: LAFE_0A05512G (A0A1G4M721)
  N(6)-(pyridoxal phosphate)-L-lysyl-[4-amino-5-hydroxymethyl-2-methylpyrimidine phosphate synthase] + L-histidyl-[4-amino-5-hydroxymethyl-2-methylpyrimidine phosphate synthase] + 2 Fe(3+) + 4 H2O = L-lysyl-[4-amino-5-hydroxymethyl-2-methylpyrimidine phosphate synthase] + (2S)-2-amino-5-hydroxy-4-oxopentanoyl-[4-amino-5-hydroxymethyl-2-methylpyrimidine phosphate synthase] + 4-amino-2-methyl-5-(phosphooxymethyl)pyrimidine + 3-oxopropanoate + 2 Fe(2+) + 2 H(+) [RHEA:65756]

Pathway: thiamine diphosphate biosynthesis (cofactor biosynthesis) in Lachancea fermentati.
